CTP biosynthesis via de novo pathway in Zootermopsis nevadensis

Class: Pyrimidine metabolism. Proteins placed by automatic annotation (unreviewed entries).

Sub-pathway: CTP from UDP
Step 2 of 2: CTP synthase (glutamine hydrolyzing) (EC 6.3.4.2). Genes: L798_04097 (A0A067RBR0)
  UTP + L-glutamine + ATP + H2O = CTP + L-glutamate + ADP + phosphate + 2 H(+) [RHEA:26426]
